# Protein homeostasis > proteolysis > serine-type peptidase activities > S54-class protease (RBL))

Organism: Medicago truncatula
Source: MapMan bin assignment (PLAZA 5.0)

Genes assigned to this bin (17):
Medtr4g021755, Medtr2g103600, Medtr4g109700, Medtr4g123573, Medtr2g088290, Medtr7g089550, Medtr1g008300, Medtr7g107390, Medtr2g097210, Medtr1g101310, Medtr0024s0260, Medtr3g073530, Medtr1g095490, Medtr7g061780, Medtr7g498280, Medtr2g081010, Medtr4g067340

Identifier: 19.4.2.6
Parent bin: Protein homeostasis > proteolysis > serine-type peptidase activities
